7,8-dihydroneopterin triphosphate biosynthesis in Mesorhizobium denitrificans

Class: Cofactor biosynthesis. Proteins placed by automatic annotation (unreviewed entries).

Sub-pathway: 7,8-dihydroneopterin triphosphate from GTP
Step 1 of 1: GTP cyclohydrolase I (EC 3.5.4.16). Genes: folE (DY251_17700, A0A371X982)
  GTP + H2O = 7,8-dihydroneopterin 3'-triphosphate + formate + H(+) [RHEA:17473]
